Organism: Magnolia biondii
Source: MapMan bin assignment (PLAZA 5.0)

Genes assigned to this bin (1):
- MBI05_g15473_MAGBIO

MapMan bin: RNA biosynthesis > RNA polymerase II-dependent transcription > transcription co-activation > TAF module shared with SAGA/TFIId complexes > component TAF9
Identifier: 15.3.4.1.3
Parent bin: RNA biosynthesis > RNA polymerase II-dependent transcription > transcription co-activation > TAF module shared with SAGA/TFIId complexes
